Biotin biosynthesis in Acetobacter tropicalis

Class: Cofactor biosynthesis. Proteins placed by automatic annotation (unreviewed entries).

Sub-pathway: 7,8-diaminononanoate from 8-amino-7-oxononanoate (SAM route)
Step 1 of 1: adenosylmethionine--8-amino-7-oxononanoate transaminase (EC 2.6.1.62). Genes: bioA (AtDm6_2883, A0A094YIW0)
  (8S)-8-amino-7-oxononanoate + S-adenosyl-L-methionine = S-adenosyl-4-methylsulfanyl-2-oxobutanoate + (7R,8S)-7,8-diammoniononanoate [RHEA:16861]

Sub-pathway: biotin from 7,8-diaminononanoate
Step 1 of 2: dethiobiotin synthase (EC 6.3.3.3). Genes: bioD (AtDm6_2887, A0A094ZFB8)
  (7R,8S)-7,8-diammoniononanoate + CO2 + ATP = (4R,5S)-dethiobiotin + ADP + phosphate + 3 H(+) [RHEA:15805]
Step 2 of 2: biotin synthase (EC 2.8.1.6). Genes: bioB (AtDm6_2960, A0A094YL27)
  (4R,5S)-dethiobiotin + (sulfur carrier)-SH + 2 reduced [2Fe-2S]-[ferredoxin] + 2 S-adenosyl-L-methionine = (sulfur carrier)-H + biotin + 2 5'-deoxyadenosine + 2 L-methionine + 2 oxidized [2Fe-2S]-[ferredoxin] [RHEA:22060]
